D-Amino acid metabolism - Pyrodictium delaneyi
KEGG pathway pdl00470
Organism: Pyrodictium delaneyi (Prokaryotes > Archaea > Thermoproteota > Pyrodictium)
Derived from the reference map by orthology, which does not show that the pathway is active here.
Class: Metabolism > Metabolism of other amino acids

Reactions:
- D-Glutamine => D-Glutamate. D-Glutamine + H2O <=> D-Glutamate + Ammonia (R01579, EC 3.5.1.2). Catalysed by phosphoribosylformylglycinamidine synthase subunit PurQ / glutaminase: Pyrde_1433.
- N-Acetyl-D-glutamate <=> N-Acetyl-L-glutamate (R13097, EC 5.1.1.25). Catalysed by L-Ala-D/L-Glu epimerase / N-acetyl-D-glutamate racemase: Pyrde_0253.
